Histidine metabolism - Pantoea ananatis PA13
KEGG pathway paq00340
Organism: Pantoea ananatis PA13 (Prokaryotes > Bacteria > Enterobacteria > Pantoea)
Derived from the reference map by orthology, which does not show that the pathway is active here.
Class: Metabolism > Amino acid metabolism

## Histidine biosynthesis, PRPP => histidine (module M00026, complete in this genome)
1. 5-Phospho-alpha-D-ribose 1-diphosphate <=> 1-(5-Phospho-D-ribosyl)-ATP. 1-(5-Phospho-D-ribosyl)-ATP + Diphosphate <=> ATP + 5-Phospho-alpha-D-ribose 1-diphosphate (R01071, EC 2.4.2.17). Catalysed by ATP phosphoribosyltransferase: PAGR_g1562.
2. 1-(5-Phospho-D-ribosyl)-ATP => Phosphoribosyl-AMP. 1-(5-Phospho-D-ribosyl)-ATP + H2O <=> Phosphoribosyl-AMP + Diphosphate (R04035, EC 3.6.1.31). Catalysed by phosphoribosyl-AMP cyclohydrolase / phosphoribosyl-ATP pyrophosphohydrolase: PAGR_g1555.
3. Phosphoribosyl-AMP => 5-(5-Phospho-D-ribosylaminoformimino)-1-(5-phosphoribosyl)-imidazole-4-carboxamide. Phosphoribosyl-AMP + H2O <=> 5-(5-Phospho-D-ribosylaminoformimino)-1-(5-phosphoribosyl)-imidazole-4-carboxamide (R04037, EC 3.5.4.19). Catalysed by phosphoribosyl-AMP cyclohydrolase / phosphoribosyl-ATP pyrophosphohydrolase: PAGR_g1555.
4. 5-(5-Phospho-D-ribosylaminoformimino)-1-(5-phosphoribosyl)-imidazole-4-carboxamide <=> N-(5'-Phospho-D-1'-ribulosylformimino)-5-amino-1-(5''-phospho-D-ribosyl)-4-imidazolecarboxamide (R04640, EC 5.3.1.16). Catalysed by phosphoribosylformimino-5-aminoimidazole carboxamide ribotide isomerase: PAGR_g1557.
5. N-(5'-Phospho-D-1'-ribulosylformimino)-5-amino-1-(5''-phospho-D-ribosyl)-4-imidazolecarboxamide => D-erythro-1-(Imidazol-4-yl)glycerol 3-phosphate. N-(5'-Phospho-D-1'-ribulosylformimino)-5-amino-1-(5''-phospho-D-ribosyl)-4-imidazolecarboxamide + L-Glutamine <=> D-erythro-1-(Imidazol-4-yl)glycerol 3-phosphate + 1-(5'-Phosphoribosyl)-5-amino-4-imidazolecarboxamide + L-Glutamate (R04558, EC 4.3.2.10). Catalysed by imidazole glycerol-phosphate synthase subunit HisF: PAGR_g1556; imidazole glycerol-phosphate synthase subunit HisH: PAGR_g1558.
6. D-erythro-1-(Imidazol-4-yl)glycerol 3-phosphate => 3-(Imidazol-4-yl)-2-oxopropyl phosphate. D-erythro-1-(Imidazol-4-yl)glycerol 3-phosphate <=> 3-(Imidazol-4-yl)-2-oxopropyl phosphate + H2O (R03457, EC 4.2.1.19). Catalysed by imidazoleglycerol-phosphate dehydratase / histidinol-phosphatase: PAGR_g1559.
7. 3-(Imidazol-4-yl)-2-oxopropyl phosphate <=> L-Histidinol phosphate. L-Histidinol phosphate + 2-Oxoglutarate <=> 3-(Imidazol-4-yl)-2-oxopropyl phosphate + L-Glutamate (R03243, EC 2.6.1.9). Catalysed by histidinol-phosphate aminotransferase: PAGR_g1560.
8. L-Histidinol phosphate => L-Histidinol. L-Histidinol phosphate + H2O <=> L-Histidinol + Orthophosphate (R03013, EC 3.1.3.15). Catalysed by imidazoleglycerol-phosphate dehydratase / histidinol-phosphatase: PAGR_g1559.
9. L-Histidinol => L-Histidinal. L-Histidinol + NAD+ <=> L-Histidinal + NADH + H+ (R03012, EC 1.1.1.23). Catalysed by histidinol dehydrogenase: PAGR_g1561.
10. L-Histidinal => L-Histidine. L-Histidinal + H2O + NAD+ <=> L-Histidine + NADH + H+ (R01163, EC 1.1.1.23). Catalysed by histidinol dehydrogenase: PAGR_g1561.

## Histidine degradation, histidine => N-formiminoglutamate => glutamate (module M00045, complete in this genome)
1. L-Histidine => Urocanate. L-Histidine <=> Urocanate + Ammonia (R01168, EC 4.3.1.3). Catalysed by histidine ammonia-lyase: PAGR_g2883, PAGR_g2893.
2. Urocanate => 4-Imidazolone-5-propanoate. 4-Imidazolone-5-propanoate <=> Urocanate + H2O (R02914, EC 4.2.1.49). Catalysed by urocanate hydratase: PAGR_g2894.
3. 4-Imidazolone-5-propanoate => N-Formimino-L-glutamate. 4-Imidazolone-5-propanoate + H2O <=> N-Formimino-L-glutamate (R02288, EC 3.5.2.7). Catalysed by imidazolonepropionase: PAGR_g2889.
4. N-Formimino-L-glutamate => N-Formyl-L-glutamate. N-Formimino-L-glutamate + H2O <=> N-Formyl-L-glutamate + Ammonia (R02286, EC 3.5.3.13). Catalysed by formimidoylglutamate deiminase: PAGR_g2890.
5. N-Formyl-L-glutamate => L-Glutamate. N-Formyl-L-glutamate + H2O <=> Formate + L-Glutamate (R00525, EC 3.5.1.68). Catalysed by N-formylglutamate deformylase: PAGR_g2888.

## Further reactions
- Imidazole-4-acetaldehyde => Imidazole-4-acetate. Imidazole-4-acetaldehyde + NAD+ + H2O <=> Imidazole-4-acetate + NADH + H+ (R04065, EC 1.2.1.3). Catalysed by aldehyde dehydrogenase (NAD+): PAGR_g1613, PAGR_g2167.

## Modules complete in this genome
- Histidine biosynthesis, PRPP => histidine (M00026)
- Histidine degradation, histidine => N-formiminoglutamate => glutamate (M00045)
